A KEGG organism pathway
Organism: Carboxydocella thermautotrophica (Prokaryotes > Bacteria > Clostridia > Carboxydocella)
Genes are placed on KEGG's reference pathway by orthology. The organism may not use every step.

[Reaction sequence 1]
1. UMP <=> UDP. ATP + UMP <=> ADP + UDP (R00158, EC 2.7.4.22). Catalysed by uridylate kinase: CFE_1559.
2. UDP <=> UTP. ATP + UDP <=> ADP + UTP (R00156, EC 2.7.4.6). Catalysed by nucleoside-diphosphate kinase: CFE_0086.
3. UTP => CTP. ATP + UTP + Ammonia <=> ADP + Orthophosphate + CTP (R00571, EC 6.3.4.2). Catalysed by CTP synthase: CFE_0312. Alternatively: ATP + UTP + L-Glutamine + H2O <=> ADP + Orthophosphate + CTP + L-Glutamate (R00573, EC 6.3.4.2). Catalysed by CTP synthase: CFE_0312.
4. CTP <=> CDP. ATP + CDP <=> ADP + CTP (R00570, EC 2.7.4.6). Catalysed by nucleoside-diphosphate kinase: CFE_0086.

[Reaction sequence 2]
1. L-Glutamine => Carbamoyl phosphate. 2 ATP + L-Glutamine + HCO3- + H2O <=> 2 ADP + Orthophosphate + L-Glutamate + Carbamoyl phosphate (R00575, EC 6.3.5.5). Catalysed by carbamoyl-phosphate synthase large subunit: CFE_2607, CFE_1088; carbamoyl-phosphate synthase small subunit: CFE_2608, CFE_1087.
2. Carbamoyl phosphate => N-Carbamoyl-L-aspartate. Carbamoyl phosphate + L-Aspartate <=> Orthophosphate + N-Carbamoyl-L-aspartate (R01397, EC 2.1.3.2). Catalysed by aspartate carbamoyltransferase catalytic subunit: CFE_1085.
3. N-Carbamoyl-L-aspartate <=> (S)-Dihydroorotate. (S)-Dihydroorotate + H2O <=> N-Carbamoyl-L-aspartate (R01993, EC 3.5.2.3). Catalysed by dihydroorotase: CFE_1086.
4. (S)-Dihydroorotate <=> Orotate. (S)-Dihydroorotate + NAD+ <=> Orotate + H+ + NADH (R01869, EC 1.3.1.14). Catalysed by dihydroorotate dehydrogenase electron transfer subunit: CFE_1089; dihydroorotate dehydrogenase (NAD+) catalytic subunit: CFE_1090.
5. Orotate + 5-Phospho-alpha-D-ribose 1-diphosphate <=> Orotidine 5'-phosphate. Orotidine 5'-phosphate + Diphosphate <=> Orotate + 5-Phospho-alpha-D-ribose 1-diphosphate (R01870, EC 2.4.2.10). Catalysed by orotate phosphoribosyltransferase: CFE_1092.
6. Orotidine 5'-phosphate => UMP. Orotidine 5'-phosphate <=> UMP + CO2 (R00965, EC 4.1.1.23). Catalysed by orotidine-5'-phosphate decarboxylase: CFE_1091.

[Reaction sequence 3 (genes listed for only part of it)]
1. UDP => dUDP. Reaction R02018. No gene is listed for this step.
2. dUDP <=> dUTP. ATP + dUDP <=> ADP + dUTP (R02331, EC 2.7.4.6). Catalysed by nucleoside-diphosphate kinase: CFE_0086.
3. dUTP => dUMP. dUTP + H2O <=> dUMP + Diphosphate (R02100, EC 3.6.1.23). Catalysed by dUTP diphosphatase: CFE_1531.
4. dUMP => dTMP. 5,10-Methylenetetrahydrofolate + dUMP + NADPH + H+ <=> Tetrahydrofolate + dTMP + NADP+ (R06613, EC 2.1.1.148). Catalysed by thymidylate synthase (FAD): CFE_2690.
5. dTMP => dTDP. ATP + dTMP <=> ADP + dTDP (R02094, EC 2.7.4.9). Catalysed by dTMP kinase: CFE_0015.
6. dTDP <=> dTTP. ATP + dTDP <=> ADP + dTTP (R02093, EC 2.7.4.6). Catalysed by nucleoside-diphosphate kinase: CFE_0086.

[Further reactions]
  Uracil => UMP. UMP + Diphosphate <=> Uracil + 5-Phospho-alpha-D-ribose 1-diphosphate (R00966, EC 2.4.2.9). Catalysed by uracil phosphoribosyltransferase: CFE_0339; pyrimidine operon attenuation protein / uracil phosphoribosyltransferase: CFE_1083.
  UMP => Uridine. UMP + H2O <=> Uridine + Orthophosphate (R00963, EC 3.1.3.5). Catalysed by 5'/3'-nucleotidase: CFE_1357.
  Uridine => UMP. ATP + Uridine <=> ADP + UMP (R00964, EC 2.7.1.48). Catalysed by uridine kinase: CFE_0977.
  Uridine => UMP. UTP + Uridine <=> UDP + UMP (R00967). Catalysed by uridine kinase: CFE_0977.
  Uridine => UMP. GTP + Uridine <=> GDP + UMP (R00968, EC 2.7.1.48). Catalysed by uridine kinase: CFE_0977.
  Uridine => UMP. ITP + Uridine <=> IDP + UMP (R00970). Catalysed by uridine kinase: CFE_0977.
  Uridine <=> Uracil. Uridine + Orthophosphate <=> Uracil + alpha-D-Ribose 1-phosphate (R01876, EC 2.4.2.2). Catalysed by pyrimidine-nucleoside phosphorylase: CFE_0880.
  Uridine => UMP. dGTP + Uridine <=> dGDP + UMP (R01880). Catalysed by uridine kinase: CFE_0977.
  Uridine => UMP. dTTP + Uridine <=> dTDP + UMP (R02097). Catalysed by uridine kinase: CFE_0977.
  Uridine => UMP. dCTP + Uridine <=> dCDP + UMP (R02327). Catalysed by uridine kinase: CFE_0977.
  Uridine => UMP. dUTP + Uridine <=> dUDP + UMP (R02332). Catalysed by uridine kinase: CFE_0977.
  dUMP => dUDP. ATP + dUMP <=> ADP + dUDP (R02098, EC 2.7.4.9). Catalysed by dTMP kinase: CFE_0015.
  dUMP => Deoxyuridine. dUMP + H2O <=> Deoxyuridine + Orthophosphate (R02102, EC 3.1.3.5). Catalysed by 5'/3'-nucleotidase: CFE_1357.
  Deoxyuridine <=> Uracil. Deoxyuridine + Orthophosphate <=> Uracil + 2-Deoxy-D-ribose 1-phosphate (R02484, EC 2.4.2.2). Catalysed by pyrimidine-nucleoside phosphorylase: CFE_0880.
  dTMP => Thymidine. dTMP + H2O <=> Thymidine + Orthophosphate (R01569, EC 3.1.3.5). Catalysed by 5'/3'-nucleotidase: CFE_1357.
  Thymidine <=> Thymine + 2-Deoxy-D-ribose 1-phosphate. Thymidine + Orthophosphate <=> Thymine + 2-Deoxy-D-ribose 1-phosphate (R01570, EC 2.4.2.2). Catalysed by pyrimidine-nucleoside phosphorylase: CFE_0880.
  dTTP => dTMP. dTTP + H2O <=> dTMP + Diphosphate (R11323, EC 3.6.1.-). Catalysed by nucleoside triphosphate pyrophosphatase: CFE_1972.
  UTP => UMP. UTP + H2O <=> UMP + Diphosphate (R00662, EC 3.6.1.-). Catalysed by nucleoside triphosphate pyrophosphatase: CFE_1972.
  UTP => dUTP. UTP + Formate <=> dUTP + CO2 + H2O (R11635, EC 1.1.98.6). Catalysed by ribonucleoside-triphosphate reductase (formate): CFE_0115.
  CTP => CMP. CTP + H2O <=> CMP + Diphosphate (R00515, EC 3.6.1.-). Catalysed by nucleoside triphosphate pyrophosphatase: CFE_1972.
  Cytosine <=> Cytidine. Cytidine + Orthophosphate <=> Cytosine + alpha-D-Ribose 1-phosphate (R02296, EC 2.4.2.2). Catalysed by pyrimidine-nucleoside phosphorylase: CFE_0880.
  Cytidine => CMP. ATP + Cytidine <=> ADP + CMP (R00513, EC 2.7.1.48). Catalysed by uridine kinase: CFE_0977.
  CMP => Cytidine. CMP + H2O <=> Cytidine + Orthophosphate (R00511, EC 3.1.3.5). Catalysed by 5'/3'-nucleotidase: CFE_1357.
  Cytidine => CMP. UTP + Cytidine <=> UDP + CMP (R00516). Catalysed by uridine kinase: CFE_0977.
  CMP <=> CDP. ATP + CMP <=> ADP + CDP (R00512, EC 2.7.4.25). Catalysed by CMP/dCMP kinase: CFE_1213.
  dCDP <=> dCTP. ATP + dCDP <=> ADP + dCTP (R02326, EC 2.7.4.6). Catalysed by nucleoside-diphosphate kinase: CFE_0086.
  dCMP => dUMP. dCMP + H2O <=> dUMP + Ammonia (R01663, EC 3.5.4.12). Catalysed by dCMP deaminase: CFE_0340.
  dCMP => Deoxycytidine. dCMP + H2O <=> Deoxycytidine + Orthophosphate (R01664, EC 3.1.3.5). Catalysed by 5'/3'-nucleotidase: CFE_1357.
  dCMP <=> dCDP. ATP + dCMP <=> ADP + dCDP (R01665, EC 2.7.4.25). Catalysed by CMP/dCMP kinase: CFE_1213.
  2'-Deoxy-5-hydroxymethylcytidine-5'-diphosphate => 2'-Deoxy-5-hydroxymethylcytidine-5'-triphosphate. 2'-Deoxy-5-hydroxymethylcytidine-5'-diphosphate + ATP <=> 2'-Deoxy-5-hydroxymethylcytidine-5'-triphosphate + ADP (R00139, EC 2.7.4.6). Catalysed by nucleoside-diphosphate kinase: CFE_0086.
  Deoxycytidine => Deoxyuridine. Deoxycytidine + H2O <=> Deoxyuridine + Ammonia (R02485, EC 3.5.4.5). Catalysed by cytidine deaminase: CFE_0832.
  Cytidine => CMP. GTP + Cytidine <=> GDP + CMP (R00517, EC 2.7.1.48). Catalysed by uridine kinase: CFE_0977.
  Cytidine => CMP. dATP + Cytidine <=> dADP + CMP (R01548). Catalysed by uridine kinase: CFE_0977.
  Cytidine => Uridine. Cytidine + H2O <=> Uridine + Ammonia (R01878, EC 3.5.4.5). Catalysed by cytidine deaminase: CFE_0832.
  Cytidine => CMP. dGTP + Cytidine <=> dGDP + CMP (R02091). Catalysed by uridine kinase: CFE_0977.
  Cytidine => CMP. dCTP + Cytidine <=> dCDP + CMP (R02371). Catalysed by uridine kinase: CFE_0977.
  Cytidine => CMP. dUTP + Cytidine <=> dUDP + CMP (R02372). Catalysed by uridine kinase: CFE_0977.
  CTP => dCTP. CTP + Formate <=> dCTP + CO2 + H2O (R11636, EC 1.1.98.6). Catalysed by ribonucleoside-triphosphate reductase (formate): CFE_0115.
  2',3'-Cyclic UMP => 3'-UMP. 2',3'-Cyclic UMP + H2O <=> 3'-UMP (R03538, EC 3.1.4.16). Catalysed by 2',3'-cyclic-nucleotide 2'-phosphodiesterase: CFE_1366.
  3'-UMP => Uridine. 3'-UMP + H2O <=> Uridine + Orthophosphate (R01877, EC 3.1.3.6). Catalysed by 5'/3'-nucleotidase: CFE_1357.
  2',3'-Cyclic CMP => 3'-CMP. 2',3'-Cyclic CMP + H2O <=> 3'-CMP (R03929, EC 3.1.4.16). Catalysed by 2',3'-cyclic-nucleotide 2'-phosphodiesterase: CFE_1366.
  3'-CMP => Cytidine. 3'-CMP + H2O <=> Cytidine + Orthophosphate (R02370, EC 3.1.3.6). Catalysed by 5'/3'-nucleotidase: CFE_1357.

[Compounds on the reference map, across all species]
UDP; DNA; RNA; CMP; CTP; L-Glutamine; UTP; Urea; beta-Alanine; UMP; Uracil; CDP; 5-Phospho-alpha-D-ribose 1-diphosphate; Carbamoyl phosphate; Thymine; Thymidine; 3-Oxopropanoate; dCMP; Orotate; Uridine; (S)-Dihydroorotate; dTDP; dTMP; dUMP; Cytosine; Malonate; 5,6-Dihydrouracil; N-Carbamoyl-L-aspartate; dCTP; dTTP; dUTP; Cytidine; Deoxyuridine; 2-Deoxy-D-ribose 1-phosphate; dCDP; Barbiturate; Deoxycytidine; 3',5'-Cyclic CMP; 3-Hydroxypropanoate; Orotidine 5'-phosphate; Pseudouridine 5'-phosphate; (R)-3-Amino-2-methylpropanoate; dUDP; 3'-UMP; Carbamate; Pseudouridine; Methylmalonate; 2',3'-Cyclic CMP; 2',3'-Cyclic UMP; 5-Methylcytosine; 3-Ureidopropionate; 5-Hydroxymethyldeoxycytidylate; 5-Methylbarbiturate; 3'-CMP; P1,P4-Bis(5'-uridyl) tetraphosphate; 2'-Deoxy-5-hydroxymethylcytidine-5'-diphosphate; 2'-Deoxy-5-hydroxymethylcytidine-5'-triphosphate; 3-Oxo-3-ureidopropanoate; (Z)-3-Ureidoacrylate peracid; (Z)-3-Peroxyaminoacrylate; Aminoacrylate; Ureidoacrylate; 3-Oxo-3-ureidoisobutyrate; (R)-5,6-Dihydrothymine; (R)-3-Ureidoisobutyrate; 3',5'-Cyclic UMP

This pathway is Pyrimidine metabolism - Carboxydocella thermautotrophica.
KEGG pathway cthm00240
Class: Metabolism > Nucleotide metabolism

[Modules complete in this genome]
  Pyrimidine ribonucleotide biosynthesis, UMP => UDP/UTP,CDP/CTP (M00052)

[Related pathways]
  Pentose phosphate pathway; Arginine biosynthesis; Alanine, aspartate and glutamate metabolism; Valine, leucine and isoleucine degradation; beta-Alanine metabolism
